Cleavage of the damaged pyrimidine

Organism: Schizosaccharomyces pombe
Source: Reactome R-SPO-110329; GO: depyrimidination (GO:0045008)

Inferred computationally, by protein orthology, from the curated human pathway; names of forms and residue numbers follow that pathway's proteins.

PMID: 10583946

Parent pathway: Depyrimidination

Steps (the source gives no order):

Step 1: Cleavage of 5-hydroxyluracil by UNG glycosylase
Inputs: UNG-1:5-OHU-dsDNA
Outputs: UNG-1:AP-dsDNA + 5-OHU
Location: nucleoplasm
Enzyme or catalyst: UNG-1:5-OHU-dsDNA, uracil DNA N-glycosylase activity (active unit: ung1) (EC 3.2.2.27)
Where:
  UNG-1:5-OHU-dsDNA = complex of ung1, Ghost homologue of 5-OHU-dsDNA
  UNG-1:AP-dsDNA = complex of ung1, Ghost homologue of AP-dsDNA
  5-OHU = 5-hydroxyuracil
PMID: 8602352

Step 2: Cleavage of uracil by TDG glycosylase
Inputs: TDG:(Ura:Gua)-dsDNA
Outputs: TDG:AP-dsDNA + Ura
Location: nucleoplasm
Enzyme or catalyst: TDG:(Ura:Gua)-dsDNA, DNA N-glycosylase activity (active unit: thp1) (EC 3.2.2)
Where:
  TDG:(Ura:Gua)-dsDNA = complex of Ghost homologue of (Ura:Gua)-dsDNA, thp1
  TDG:AP-dsDNA = complex of Ghost homologue of AP-dsDNA, thp1
  Ura = uracil
PMID: 22962365, 8407958

Step 3: Cleavage of cytosine glycol by NTHL1 glycosylase
Inputs: NTHL1:Cg-dsDNA
Outputs: Cg + NTHL1:AP-dsDNA
Location: nucleoplasm
Enzyme or catalyst: NTHL1:Cg-dsDNA, oxidized pyrimidine nucleobase lesion DNA N-glycosylase activity (active unit: NTHL1 (nth1))
Where:
  NTHL1:Cg-dsDNA = complex of NTHL1 (nth1), Ghost homologue of Cg-dsDNA
  Cg = cytosine glycol
  NTHL1:AP-dsDNA = complex of NTHL1 (nth1), Ghost homologue of AP-dsDNA
PMID: 9890904, 9705289

Step 4: Cleavage of uracil by UNG glycosylase
Inputs: UNG-1:(Ura:Gua)-dsDNA
Outputs: UNG-1:AP-dsDNA + Ura
Location: nucleoplasm
Enzyme or catalyst: UNG-1:(Ura:Gua)-dsDNA, uracil DNA N-glycosylase activity (active unit: ung1) (EC 3.2.2.27)
Where:
  UNG-1:(Ura:Gua)-dsDNA = complex of ung1, Ghost homologue of (Ura:Gua)-dsDNA
PMID: 9724657

Step 5: Cleavage of thymine glycol by NTHL1 glycosylase
Inputs: NTHL1:Tg-dsDNA
Outputs: Tg + NTHL1:AP-dsDNA
Location: nucleoplasm
Enzyme or catalyst: NTHL1:Tg-dsDNA, oxidized pyrimidine nucleobase lesion DNA N-glycosylase activity (active unit: NTHL1 (nth1))
Where:
  NTHL1:Tg-dsDNA = complex of NTHL1 (nth1), Ghost homologue of Tg-dsDNA
  Tg = thymine glycol
PMID: 9890904, 9705289, 12140329

Step 6: Cleavage of ethenocytosine by TDG glycosylase
Inputs: TDG:EtCYT-dsDNA
Outputs: TDG:AP-dsDNA + EtCYT
Location: nucleoplasm
Enzyme or catalyst: TDG:EtCYT-dsDNA, DNA N-glycosylase activity (active unit: thp1) (EC 3.2.2)
Where:
  TDG:EtCYT-dsDNA = complex of Ghost homologue of EtCYT-dsDNA, thp1
  EtCYT = 3,N(4)-ethenocytosine
PMID: 9811839

Step 7: Cleavage of dihydrouracil by NTHL1 glycosylase
Inputs: NTHL1:DHU-dsDNA
Outputs: NTHL1:AP-dsDNA + DHU
Location: nucleoplasm
Enzyme or catalyst: NTHL1:DHU-dsDNA, oxidized pyrimidine nucleobase lesion DNA N-glycosylase activity (active unit: NTHL1 (nth1))
Where:
  NTHL1:DHU-dsDNA = complex of Ghost homologue of DHU-dsDNA, NTHL1 (nth1)
  DHU = 5,6-dihydrouracil
PMID: 9705289, 8218289

Step 8: Cleavage of thymine by TDG glycosylase
Inputs: TDG:(T:G)-dsDNA
Outputs: TDG:AP-dsDNA + Thy
Location: nucleoplasm
Enzyme or catalyst: TDG:(T:G)-dsDNA, DNA N-glycosylase activity (active unit: thp1) (EC 3.2.2)
Where:
  TDG:(T:G)-dsDNA = complex of Ghost homologue of (T:G)-dsDNA, thp1
  Thy = thymine
PMID: 8407958, 8662714

Step 9: Cleavage of formamidopyrimidine (FapyA) by NTHL1 glycosylase
Inputs: NTHL1:FapyA-dsDNA
Outputs: FapyA + NTHL1:AP-dsDNA
Location: nucleoplasm
Enzyme or catalyst: NTHL1:FapyA-dsDNA, oxidized purine nucleobase lesion DNA N-glycosylase activity (active unit: NTHL1 (nth1)) (EC 3.2.2.23)
Where:
  NTHL1:FapyA-dsDNA = complex of Ghost homologue of FapyG-dsDNA, NTHL1 (nth1)
  FapyA = 4,6-diamino-5-formamidopyrimidine
PMID: 10882850, 9705289, 16221681, 15341901

Members (3): nth1, thp1, ung1